Aromatic Compounds Degradation, B Ketoadipate pathway in Streptomyces griseoplanus NRRL B 3064
Subsystem of EMBL GEMs Streptomyces griseoplanus NRRL B 3064, a genome-scale metabolic model of Streptomyces griseoplanus NRRL B 3064. It holds 7 reactions and 6 genes.
The model file names no subsystems; reactions are grouped by the subsystem or pathway that their identifiers have in BiGG, VMH, KEGG or MetaCyc, so a group may be only a fragment of its pathway.

reaction | equation | compartment | EC | gene rule | PMID
4 hydroxybenzoate NADPHoxygen oxidoreductase  3 hydroxylating | 4-Hydroxybenzoate + H+ + NADPH + O2 -> H2O + NADP+ + 3,4-Dihydroxybenzoate | cytosol | 1.14.13.33 | WP_055589135.1 | -
Protocatechuate 3 4 dioxygenase | O2 + 3,4-Dihydroxybenzoate -> 2 H+ + Cis,cis-Butadiene-1,2,4-tricarboxylate | cytosol | 1.13.11.3 | WP_055589134.1 and WP_055591426.1 | -
MUCCY kt | H+ + Cis,cis-Butadiene-1,2,4-tricarboxylate -> 4-Carboxymuconolactone | cytosol | 5.5.1.2 | WP_055585145.1 | -
Benzoate 1,2-dioxygenase | H+ + NADH + O2 + Benzoate -> NAD+ + Cis-1,2-Dihydroxycyclohexa-3,5-diene-1-carboxylate | cytosol | 1.14.12.10 | - | -
1,2-dihydrodihydroxybenzoate dehydrogenase | NAD+ + Cis-1,2-Dihydroxycyclohexa-3,5-diene-1-carboxylate -> CO2 + NADH + Catechol | cytosol | 1.3.1.25 | WP_055589833.1 | -
3-oxoadipate enol-lactone hydrolase | H2O + 5-Oxo-4,5-dihydrofuran-2-acetate -> H+ + 3-Oxoadipate | cytosol | 3.1.1.24 | WP_055589116.1 | -
3-oxoadipate CoA-transferase | Succinyl-CoA + 3-Oxoadipate -> 3-Oxoadipyl-CoA + Succinate | cytosol | 2.8.3.6 | - | -